Selenocompound metabolism - Sylvia atricapilla (blackcap)
KEGG pathway sati00450
Organism: Sylvia atricapilla (blackcap) (Eukaryotes > Animals > Birds > Passeriformes)
Projected from a reference pathway through KEGG orthologs, so not all of it need apply to this organism.
Only part of this genome's gene assignments is listed here.
Class: Metabolism > Metabolism of other amino acids

## Reactions
  Hydrogen selenide => Selenophosphoric acid. ATP + Hydrogen selenide + H2O <=> AMP + Selenophosphoric acid + Orthophosphate (R03595, EC 2.7.9.3). Catalysed by selenide, water dikinase: SEPHS1 (136361104), 136374836.
  O-Phosphoseryl-tRNA(Sec) + Selenophosphoric acid => L-Selenocysteinyl-tRNA(Sec). O-Phosphoseryl-tRNA(Sec) + Selenophosphoric acid + H2O <=> L-Selenocysteinyl-tRNA(Sec) + 2 Orthophosphate (R08224, EC 2.9.1.2). Catalysed by O-phospho-L-seryl-tRNASec:L-selenocysteinyl-tRNA synthase: SEPSECS (136360148).
  Selenate => Adenylyl selenate. ATP + Selenate <=> Diphosphate + Adenylyl selenate (R04929, EC 2.7.7.4). Catalysed by 3'-phosphoadenosine 5'-phosphosulfate synthase: PAPSS1 (136360518), PAPSS2 (136364385).
  Se-Methyl-L-selenocysteine => Methaneselenol. Se-Methyl-L-selenocysteine + H2O <=> Pyruvate + Ammonia + Methaneselenol (R09366, EC 4.4.1.1, 4.4.1.13). Catalysed by kynurenine---oxoglutarate transaminase / cysteine-S-conjugate beta-lyase / glutamine---phenylpyruvate transaminase: KYAT3 (136364956), KYAT1 (136369702); cystathionine gamma-lyase: 136365046, 136365053.
  Se-Methyl-L-selenocysteine => Methylselenopyruvate. Se-Methyl-L-selenocysteine + 4-Methylthio-2-oxobutanoic acid <=> Methylselenopyruvate + L-Methionine (R09373, EC 2.6.1.-). Catalysed by kynurenine---oxoglutarate transaminase / cysteine-S-conjugate beta-lyase / glutamine---phenylpyruvate transaminase: KYAT3, KYAT1.
  L-Selenocystathionine => Selenohomocysteine. L-Selenocystathionine + H2O <=> Selenohomocysteine + Ammonia + Pyruvate (R04941, EC 4.4.1.13). Catalysed by kynurenine---oxoglutarate transaminase / cysteine-S-conjugate beta-lyase / glutamine---phenylpyruvate transaminase: KYAT3, KYAT1.
  Selenohomocysteine => L-Selenomethionine. Selenohomocysteine + 5-Methyltetrahydropteroyltri-L-glutamate <=> L-Selenomethionine + Tetrahydropteroyltri-L-glutamate (R09365, EC 2.1.1.13). Catalysed by 5-methyltetrahydrofolate--homocysteine methyltransferase: MTR (136359238).
  L-Selenomethionine => Methaneselenol. L-Selenomethionine + H2O <=> Methaneselenol + Ammonia + 2-Oxobutanoate (R04770, EC 4.4.1.1). Catalysed by cystathionine gamma-lyase: 136365046, 136365053.
  L-Selenomethionine => Selenomethionyl-tRNA(Met). ATP + L-Selenomethionine + tRNA(Met) <=> AMP + Diphosphate + Selenomethionyl-tRNA(Met) (R04773, EC 6.1.1.10). Catalysed by methionyl-tRNA synthetase: MARS2 (136370434), MARS1 (136372833).
  Selenite => Hydrogen selenide. Hydrogen selenide + 3 NADP+ + 3 H2O <=> Selenite + 3 NADPH + 5 H+ (R03596, EC 1.8.1.9). Catalysed by thioredoxin reductase (NADPH): TXNRD1 (136361789), TXNRD3 (136365934), TXNRD2 (136368937).
  L-Seryl-tRNA(Sec) => O-Phosphoseryl-tRNA(Sec). L-Seryl-tRNA(Sec) + ATP <=> O-Phosphoseryl-tRNA(Sec) + ADP (R08223, EC 2.7.1.164). Catalysed by O-phosphoseryl-tRNA(Sec) kinase: PSTK (136363967).
  Methylselenic acid => Methaneselenol. 2 NADPH + 2 H+ + Methylselenic acid <=> 2 NADP+ + 2 H2O + Methaneselenol (R09372, EC 1.8.1.9). Catalysed by thioredoxin reductase (NADPH): TXNRD1, TXNRD3, TXNRD2.
